A KEGG organism pathway
Organism: Oceanidesulfovibrio marinus (Prokaryotes > Bacteria > Thermodesulfobacteriota > Oceanidesulfovibrio)
The steps and any description are KEGG's general ones. This genome's genes are matched to them by orthology.

Genes
  E8L03_08555: peptidase M15 [K08641; EC 3.4.13.22]
  E8L03_12190: D-alanine--D-alanine ligase [K01921; EC 6.3.2.4]
  E8L03_12195: D-alanine--D-alanine ligase [K01921; EC 6.3.2.4]
  E8L03_12925: D-alanine--D-alanine ligase [K01921; EC 6.3.2.4]
  alr (E8L03_17195): alanine racemase [K01775; EC 5.1.1.1]
  E8L03_07935: UDP-N-acetylmuramoyl-tripeptide--D-alanyl-D-alanine ligase [K01929; EC 6.3.2.10]
  E8L03_07930: phospho-N-acetylmuramoyl-pentapeptide-transferase [K01000; EC 2.7.8.13]
  murG (E8L03_07915): undecaprenyldiphospho-muramoylpentapeptide beta-N-acetylglucosaminyltransferase [K02563; EC 2.4.1.227]

Name of this pathway: Vancomycin resistance - Oceanidesulfovibrio marinus
KEGG pathway dms01502
Class: Human Diseases > Drug resistance: antimicrobial
